glycogen degradation II in Candidatus Gallimonas intestinavium
Subsystem of SRR22360817_bin.21 (ParkinsonLab/Chicken_microbiome), a genome-scale metabolic model of Candidatus Gallimonas intestinavium. It holds 12 reactions and 5 genes.

- Ribose 1-phosphate <-> ribose-5-phosphate in the cytosol. D-Ribose 1,5-phosphomutase (EC 5.4.2.2, 2.7.5.1), encoded by k141_183335_21877_23436 or k141_37060_6054_7574.
- alpha-D-Hexose 1-phosphate <-> alpha-D-Hexose 6-phosphate in the cytosol. alpha-D-Hexose 1-phosphate 1,6-phosphomutase (EC 5.4.2.2, 2.7.5.1), encoded by k141_183335_21877_23436 or k141_37060_6054_7574.
- Phosphate + Starch -> Glucose-1-phosphate + Amylose in the cytosol. 1,4-alpha-D-Glucan:orthophosphate alpha-D-glucosyltransferase (EC 2.4.1.1), encoded by k141_187792_1200_3539 or k141_190671_10682_8382.
- Glucose-1-phosphate <-> D-glucose-6-phosphate in the cytosol. alpha-D-Glucose 1-phosphate 1,6-phosphomutase (EC 5.4.2.2, 2.7.5.1), encoded by k141_183335_21877_23436 or k141_37060_6054_7574.
- Phosphate + branching glycogen <-> Glucose-1-phosphate + glycogen(n-1)branch in the cytosol. glycogen phosphorylase (EC 2.4.1.1), encoded by k141_187792_1200_3539 or k141_190671_10682_8382.
- Glucose-1-phosphate <-> beta-D-Glucose 6-phosphate in the cytosol. alpha-D-glucose 1,6-phosphomutase (EC 5.4.2.2, 2.7.5.1), encoded by k141_183335_21877_23436 or k141_37060_6054_7574.
- Maltose + Amylotriose <-> D-Glucose + Maltotetraose in the cytosol. Amylomaltase (maltotriose) (EC 2.4.1.25, 2.4.1.3), encoded by k141_120428_2386_3801.
- Maltose + Maltotetraose <-> D-Glucose + Maltopentaose in the cytosol. Amylomaltase (maltotetraose) (EC 2.4.1.25, 2.4.1.3), encoded by k141_120428_2386_3801.
- Maltose + Maltopentaose <-> D-Glucose + Maltohexaose in the cytosol. Amylomaltase (maltopentaose) (EC 2.4.1.25, 2.4.1.3), encoded by k141_120428_2386_3801.
- Maltose + Maltohexaose <-> D-Glucose + Maltoheptaose in the cytosol. Amylomaltase (maltohexaose) (EC 2.4.1.25, 2.4.1.3), encoded by k141_120428_2386_3801.
- Ribose 1-phosphate <-> alpha-D-Ribose 5-phosphate in the cytosol. D-Ribose 1,5-phosphomutase (EC 5.4.2.2, 2.7.5.1), encoded by k141_183335_21877_23436 or k141_37060_6054_7574.
- Phosphate + Dextrin -> Glucose-1-phosphate + Amylose in the cytosol. R06185 (EC 2.4.1.1), encoded by k141_187792_1200_3539 or k141_190671_10682_8382.